Organism: Corchorus capsularis

Inferred computationally, by protein orthology, from the curated rice pathway; names of forms and residue numbers follow that pathway's proteins.

Steps:

Step 1. Binding of ORC at replication origin
Inputs: ATP + ORC1-6 + origin of replication
Outputs: Origin of replication:ORC1-6
Compartment: nucleoplasm
Where:
  ORC1-6 = complex of CCACVL1_12314, CCACVL1_21257, Homologues of ORC3, CCACVL1_28830, CCACVL1_14111, CCACVL1_06619
  Homologues of ORC3 = any of CCACVL1_06878, CCACVL1_23455
  Origin of replication:ORC1-6 = complex of ORC1-6, origin of replication

Participating genes (7): CCACVL1_06619, CCACVL1_06878, CCACVL1_12314, CCACVL1_14111, CCACVL1_21257, CCACVL1_23455, CCACVL1_28830

Pathway: Assembly of pre-replication complex
Plant Reactome R-CCP-9640882

Part of: G1/S transition